Polypeptide chain elongation in Bifidobacterium felsineum

Class: Protein biosynthesis. Proteins placed by automatic annotation (unreviewed entries).

Other members. Genes: efp (CSQ86_06795, A0A2M9HJJ0)
